CTP biosynthesis via salvage pathway in Arenibacter echinorum

Class: Pyrimidine metabolism. Proteins placed by automatic annotation (unreviewed entries).

Sub-pathway: CTP from cytidine
Step 1 of 3: uridine/cytidine kinase (EC 2.7.1.48). Genes: LV92_00241 (A0A327RJ32)
  uridine + ATP = UMP + ADP + H(+) [RHEA:16825]
  cytidine + ATP = CMP + ADP + H(+) [RHEA:24674]
